SNRK: predicted functional interactions
Reactome functional interaction network. Organism: Homo sapiens.

SNRK has a predicted functional interaction (classifier score) with MAPK12 (0.88), MOK (0.88), STK11 (0.93).